Non-alcoholic fatty liver disease - Cebus imitator (Panamanian white-faced capuchin)
KEGG pathway cimi04932
Organism: Cebus imitator (Panamanian white-faced capuchin) (Eukaryotes > Animals > Mammals > Primates)
The steps and any description are KEGG's general ones. This genome's genes are matched to them by orthology.
Class: Human Diseases > Endocrine and metabolic disease

[Interactions and regulation (reference wiring, genes placed by orthology)]
TNF activates TNFRSF1A.
TNFRSF1A indirectly activates NFKB1/RELA.
NFKB1/RELA induces expression of IL6.
IL6 activates IL6R.
IL6R indirectly induces expression of SOCS3.
SOCS3 inhibits IRS1/IRS2.
IRS1/IRS2 activates PIK3CD group (PIK3CD, PIK3CA, PIK3CB, PIK3R2, PIK3R1, PIK3R3).
PIK3CD group indirectly activates AKT2/AKT1/AKT3.
AKT2/AKT1/AKT3 inhibits GSK3A/GSK3B by phosphorylation.
INS activates INSR.
INSR activates IRS1/IRS2.
LEP activates LEPR.
LEPR indirectly activates PRKAA1 group (PRKAA1, PRKAA2, PRKAB1, PRKAB2, PRKAG2, PRKAG3, PRKAG1).
D-Glucose activates MLX/MLXIPL/MLXIP.
MLX/MLXIPL/MLXIP induces expression of PKLR.
NR1H3 binds RXRA/108304340 [RXRA].
The complex of NR1H3 + RXRA/108304340 [RXRA] induces expression of SREBF1.
ADIPOQ activates ADIPOR1/ADIPOR2/108303554 [ADIPOR].
ADIPOQ indirectly activates PPARA.
ADIPOR1/ADIPOR2/108303554 [ADIPOR] indirectly activates PRKAA1 group.
PPARA binds RXRA/108304340 [RXRA].
Fatty acid indirectly activates PPARA, 108296617 [CDC42]/108317207 [CDC42], RAC1/108303482 [RAC1], TNF, ERN1 and EIF2AK3.
Fatty acid activates FASLG/108305379 [TNFSF6].
TNF indirectly activates MAPK8/MAPK9/MAPK10.
MAPK8/MAPK9/MAPK10 activates ITCH by phosphorylation.
ITCH indirectly activates CASP8.
CASP8 activates BID.
BID indirectly activates 108281951 [CYC] group (108281951 [CYC], 108288191 [CYC], 108288636 [CYC], 108290168 [CYC], 108290453 [CYC], 108293847 [CYC], 108299683 [CYC], 108303234 [CYC], 108304381 [CYC], 108305303 [CYC], 108305848 [CYC], 108306377 [CYC], 108307291 [CYC], 108311641 [CYC], 108313879 [CYC]).
108281951 [CYC] group indirectly activates CASP3/108310786 [CASP3] and CASP7.
RAC1/108303482 [RAC1] activates MAP3K11.
MAP3K11 indirectly activates MAPK8/MAPK9/MAPK10.
MAPK8/MAPK9/MAPK10 activates FOS/JUN.
108296617 [CDC42]/108317207 [CDC42] activates MAP3K11.
EIF2AK3 phosphorylates EIF2S1/119468660 [EIF2S1].
EIF2S1/119468660 [EIF2S1] activates ATF4/108293817 [ATF4].
ATF4/108293817 [ATF4] activates DDIT3.
DDIT3 activates BCL2L11.
BCL2L11 activates BAX/108287107 [BAX].
ERN1 activates TRAF2 and XBP1.
XBP1 induces expression of CEBPA.
TRAF2 activates MAP3K5 and IKBKB.
MAP3K5 activates MAPK8/MAPK9/MAPK10.
IKBKB activates NFKB1/RELA.
NFKB1/RELA induces expression of IL1A/IL1B and TNF.
FASLG/108305379 [TNFSF6] activates FAS.
FAS indirectly activates CASP8.

[Genes]
SDHA (108297730): succinate dehydrogenase [ubiquinone] flavoprotein subunit, mitochondrial [K00234; EC 1.3.5.1]
SDHB (108287259): succinate dehydrogenase [ubiquinone] iron-sulfur subunit, mitochondrial [K00235; EC 1.3.5.1]
108282309: succinate dehydrogenase (ubiquinone) cytochrome b560 subunit [K00236]
SDHC (108293638): succinate dehydrogenase cytochrome b560 subunit, mitochondrial isoform X1 [K00236]
108313212: succinate dehydrogenase (ubiquinone) cytochrome b560 subunit [K00236]
SDHD (108295470): succinate dehydrogenase [ubiquinone] cytochrome b small subunit, mitochondrial isoform X1 [K00237]
108283532: cytochrome b-c1 complex subunit Rieske, mitochondrial [K00411; EC 7.1.1.8]
108291317: ubiquinol-cytochrome c reductase cytochrome c1 subunit [K00413]
108291340: cytochrome b-c1 complex subunit 1, mitochondrial isoform X1 [K00414]
108294769: LOW QUALITY PROTEIN: cytochrome b-c1 complex subunit 2, mitochondrial-like [K00415]
108304212: LOW QUALITY PROTEIN: cytochrome b-c1 complex subunit 2, mitochondrial-like [K00415]
108308500: cytochrome b-c1 complex subunit 2, mitochondrial [K00415]
108312782: ubiquinol-cytochrome c reductase subunit 6 [K00416]
108288619: ubiquinol-cytochrome c reductase subunit 7 [K00417]
108289059: ubiquinol-cytochrome c reductase subunit 8 [K00418]
108307160: ubiquinol-cytochrome c reductase subunit 8 [K00418]
108283344: ubiquinol-cytochrome c reductase subunit 9 [K00419]
108315695: ubiquinol-cytochrome c reductase subunit 9 [K00419]
108293152: ubiquinol-cytochrome c reductase subunit 10 [K00420]
108304531: ubiquinol-cytochrome c reductase subunit 10 [K00420]
PIK3CD (108286022): phosphatidylinositol 4,5-bisphosphate 3-kinase catalytic subunit delta isoform isoform X1 [K00922; EC 2.7.1.153]
PIK3CA (108287732): phosphatidylinositol 4,5-bisphosphate 3-kinase catalytic subunit alpha isoform [K00922; EC 2.7.1.153]
PIK3CB (108300786): phosphatidylinositol 4,5-bisphosphate 3-kinase catalytic subunit beta isoform isoform X1 [K00922; EC 2.7.1.153]
BAX (108283911): apoptosis regulator BAX [K02159]
108287107: apoptosis regulator BAX [K02159]
CASP3 (108288114): caspase-3 isoform X2 [K02187; EC 3.4.22.56]
108310786: caspase-3-like [K02187; EC 3.4.22.56]
108293503: cytochrome c oxidase subunit 4 [K02263]
108314664: cytochrome c oxidase subunit 4 [K02263]
108296976: cytochrome c oxidase subunit 5a [K02264]
108300479: cytochrome c oxidase subunit 5a [K02264]
108301038: cytochrome c oxidase subunit 5b [K02265]
108318442: cytochrome c oxidase subunit 5b [K02265]
108292179: cytochrome c oxidase subunit 6a [K02266]
108293926: cytochrome c oxidase subunit 6a [K02266]
108303559: cytochrome c oxidase subunit 6a [K02266]
108312070: cytochrome c oxidase subunit 6a [K02266]
108286354: cytochrome c oxidase subunit 6b [K02267]
108309225: cytochrome c oxidase subunit 6b [K02267]
108316623: cytochrome c oxidase subunit 6b [K02267]
108281471: cytochrome c oxidase subunit 6c [K02268]
108286901: cytochrome c oxidase subunit 6c [K02268]
108295926: cytochrome c oxidase subunit 6c [K02268]
108312576: cytochrome c oxidase subunit 6c [K02268]
108287918: cytochrome c oxidase subunit 7a [K02270]
108301236: cytochrome c oxidase subunit 7a [K02270]
108308963: cytochrome c oxidase subunit 7a [K02270]
COX7A2L (108315514): cytochrome c oxidase subunit 7a [K02270]
119471644: cytochrome c oxidase subunit 7a [K02270]
108292295: cytochrome c oxidase subunit 7b [K02271]
108297237: cytochrome c oxidase subunit 7b [K02271]
108312415: cytochrome c oxidase subunit 7b [K02271]
108284587: cytochrome c oxidase subunit 7c [K02272]
108288406: cytochrome c oxidase subunit 7c [K02272]
108288888: cytochrome c oxidase subunit 7c [K02272]
108290000: cytochrome c oxidase subunit 7c [K02272]
108299095: cytochrome c oxidase subunit 7c [K02272]
108310382: cytochrome c oxidase subunit 7c [K02272]
119472552: cytochrome c oxidase subunit 7c [K02272]
108294894: cytochrome c oxidase subunit 8 [K02273]
108298758: cytochrome c oxidase subunit 8 [K02273]
108316858: cytochrome c oxidase subunit 8 [K02273]
NFKB1 (108289254): nuclear factor NF-kappa-B p105 subunit isoform X1 [K02580]
PIK3R2 (108284538): phosphatidylinositol 3-kinase regulatory subunit beta [K02649]
PIK3R1 (108295514): phosphatidylinositol 3-kinase regulatory subunit alpha isoform X1 [K02649]
PIK3R3 (108312772): phosphatidylinositol 3-kinase regulatory subunit gamma isoform X1 [K02649]
GSK3B (108292532): glycogen synthase kinase-3 beta isoform X1 [K03083; EC 2.7.11.26]
TNF (108299857): tumor necrosis factor [K03156]
TNFRSF1A (108316345): tumor necrosis factor receptor superfamily member 1A [K03158]
TRAF2 (108287258): TNF receptor-associated factor 2 isoform X2 [K03173; EC 2.3.2.27]
EIF2S1 (108284112): eukaryotic translation initiation factor 2 subunit 1 [K03237]
119468660: translation initiation factor 2 subunit 1 [K03237]
NDUFS1 (108310134): NADH-ubiquinone oxidoreductase 75 kDa subunit, mitochondrial isoform X1 [K03934; EC 7.1.1.2]
NDUFS2 (108293610): NADH dehydrogenase [ubiquinone] iron-sulfur protein 2, mitochondrial [K03935; EC 7.1.1.2]
NDUFS3 (108304836): NADH dehydrogenase [ubiquinone] iron-sulfur protein 3, mitochondrial [K03936; EC 7.1.1.2]
NDUFS4 (108307761): NADH dehydrogenase [ubiquinone] iron-sulfur protein 4, mitochondrial isoform X1 [K03937]
NDUFS5 (108288862): NADH dehydrogenase [ubiquinone] iron-sulfur protein 5 [K03938]
108290757: NADH dehydrogenase (ubiquinone) Fe-S protein 5 [K03938]
108291363: NADH dehydrogenase (ubiquinone) Fe-S protein 5 [K03938]
NDUFS6 (108294188): NADH dehydrogenase [ubiquinone] iron-sulfur protein 6, mitochondrial [K03939]
NDUFS7 (108293147): NADH dehydrogenase [ubiquinone] iron-sulfur protein 7, mitochondrial isoform X3 [K03940; EC 7.1.1.2]
108305631: NADH dehydrogenase [ubiquinone] iron-sulfur protein 8, mitochondrial-like [K03941; EC 7.1.1.2]
NDUFS8 (108310175): NADH dehydrogenase [ubiquinone] iron-sulfur protein 8, mitochondrial [K03941; EC 7.1.1.2]
NDUFV1 (108310187): NADH dehydrogenase [ubiquinone] flavoprotein 1, mitochondrial [K03942; EC 7.1.1.2]
NDUFV2 (108314835): NADH dehydrogenase [ubiquinone] flavoprotein 2, mitochondrial [K03943; EC 7.1.1.2]
NDUFV3 (108311216): NADH dehydrogenase [ubiquinone] flavoprotein 3, mitochondrial isoform X1 [K03944]
NDUFA1 (108291046): NADH dehydrogenase [ubiquinone] 1 alpha subcomplex subunit 1 [K03945]
108296115: NADH dehydrogenase (ubiquinone) 1 alpha subcomplex subunit 1 [K03945]
108298418: NADH dehydrogenase (ubiquinone) 1 alpha subcomplex subunit 1 [K03945]
108303153: NADH dehydrogenase (ubiquinone) 1 alpha subcomplex subunit 1 [K03945]
108310744: NADH dehydrogenase (ubiquinone) 1 alpha subcomplex subunit 1 [K03945]
NDUFA2 (108310101): NADH dehydrogenase [ubiquinone] 1 alpha subcomplex subunit 2 isoform X1 [K03946]
108315252: NADH dehydrogenase (ubiquinone) 1 alpha subcomplex subunit 2 [K03946]
NDUFA3 (108282169): NADH dehydrogenase [ubiquinone] 1 alpha subcomplex subunit 3 [K03947]
108289277: NADH dehydrogenase (ubiquinone) 1 alpha subcomplex subunit 3 [K03947]
108293421: NADH dehydrogenase (ubiquinone) 1 alpha subcomplex subunit 3 [K03947]
108305952: NADH dehydrogenase (ubiquinone) 1 alpha subcomplex subunit 3 [K03947]
119468946: NADH dehydrogenase (ubiquinone) 1 alpha subcomplex subunit 3 [K03947]
108281827: NADH dehydrogenase (ubiquinone) 1 alpha subcomplex subunit 4 [K03948]
108282800: NADH dehydrogenase (ubiquinone) 1 alpha subcomplex subunit 4 [K03948]
108288820: NADH dehydrogenase (ubiquinone) 1 alpha subcomplex subunit 4 [K03948]
108289584: NADH dehydrogenase (ubiquinone) 1 alpha subcomplex subunit 4 [K03948]
COXFA4 (108301881): cytochrome c oxidase subunit NDUFA4 [K03948]
COXFA4L2 (108309719): NADH dehydrogenase [ubiquinone] 1 alpha subcomplex subunit 4-like 2 [K03948]
108316955: NADH dehydrogenase (ubiquinone) 1 alpha subcomplex subunit 4 [K03948]
119471120: NADH dehydrogenase (ubiquinone) 1 alpha subcomplex subunit 4 [K03948]
NDUFA5 (108288663): NADH dehydrogenase [ubiquinone] 1 alpha subcomplex subunit 5 [K03949]
108317568: NADH dehydrogenase (ubiquinone) 1 alpha subcomplex subunit 5 [K03949]
119473819: NADH dehydrogenase (ubiquinone) 1 alpha subcomplex subunit 5 [K03949]
NDUFA6 (108290471): NADH dehydrogenase [ubiquinone] 1 alpha subcomplex subunit 6 [K03950]
108304352: NADH dehydrogenase (ubiquinone) 1 alpha subcomplex subunit 6 [K03950]
NDUFA7 (108283641): NADH dehydrogenase [ubiquinone] 1 alpha subcomplex subunit 7 [K03951]
NDUFA8 (108285862): NADH dehydrogenase [ubiquinone] 1 alpha subcomplex subunit 8 [K03952]
NDUFA9 (108309991): NADH dehydrogenase [ubiquinone] 1 alpha subcomplex subunit 9, mitochondrial [K03953]
NDUFA10 (108296052): NADH dehydrogenase [ubiquinone] 1 alpha subcomplex subunit 10, mitochondrial [K03954]
108289302: NADH dehydrogenase (ubiquinone) 1 alpha/beta subcomplex 1, acyl-carrier protein [K03955]
108302396: NADH dehydrogenase (ubiquinone) 1 alpha/beta subcomplex 1, acyl-carrier protein [K03955]
108304153: NADH dehydrogenase (ubiquinone) 1 alpha/beta subcomplex 1, acyl-carrier protein [K03955]
NDUFAB1 (108308526): acyl carrier protein, mitochondrial [K03955]
NDUFA11 (108304245): NADH dehydrogenase [ubiquinone] 1 alpha subcomplex subunit 11 [K03956]
108311510: NADH dehydrogenase (ubiquinone) 1 alpha subcomplex subunit 11 [K03956]
108301529: NADH dehydrogenase (ubiquinone) 1 beta subcomplex subunit 1 [K03957]
119467181: NADH dehydrogenase (ubiquinone) 1 beta subcomplex subunit 1 [K03957]
NDUFB2 (108283416): NADH dehydrogenase [ubiquinone] 1 beta subcomplex subunit 2, mitochondrial isoform X1 [K03958]
108287591: NADH dehydrogenase (ubiquinone) 1 beta subcomplex subunit 3 [K03959]
108291574: NADH dehydrogenase (ubiquinone) 1 beta subcomplex subunit 3 [K03959]
108302357: NADH dehydrogenase (ubiquinone) 1 beta subcomplex subunit 3 [K03959]
NDUFB3 (108315747): NADH dehydrogenase [ubiquinone] 1 beta subcomplex subunit 3 [K03959]
NDUFB4 (108292544): NADH dehydrogenase [ubiquinone] 1 beta subcomplex subunit 4 [K03960]
108314371: NADH dehydrogenase (ubiquinone) 1 beta subcomplex subunit 4 [K03960]
NDUFB5 (108287738): NADH dehydrogenase [ubiquinone] 1 beta subcomplex subunit 5, mitochondrial isoform X1 [K03961]
108316416: NADH dehydrogenase (ubiquinone) 1 beta subcomplex subunit 6 [K03962]
NDUFB6 (108317671): NADH dehydrogenase [ubiquinone] 1 beta subcomplex subunit 6 [K03962]
NDUFB7 (108297603): NADH dehydrogenase [ubiquinone] 1 beta subcomplex subunit 7 [K03963]
NDUFB8 (108306362): NADH dehydrogenase [ubiquinone] 1 beta subcomplex subunit 8, mitochondrial [K03964]
NDUFB9 (108305986): NADH dehydrogenase [ubiquinone] 1 beta subcomplex subunit 9 [K03965]
NDUFB10 (108290944): NADH dehydrogenase [ubiquinone] 1 beta subcomplex subunit 10 [K03966]
NDUFC1 (108285589): NADH dehydrogenase [ubiquinone] 1 subunit C1, mitochondrial [K03967]
NDUFC2 (108296268): NADH dehydrogenase [ubiquinone] 1 subunit C2 [K03968]
108293817: cyclic AMP-dependent transcription factor ATF-4 [K04374]
ATF4 (108315292): cyclic AMP-dependent transcription factor ATF-4 [K04374]
FOS (108304440): proto-oncogene c-Fos [K04379]
IL1A (108318635): interleukin-1 alpha [K04383]
108305379: tumor necrosis factor ligand superfamily member 6-like [K04389]
FASLG (108305380): tumor necrosis factor ligand superfamily member 6 [K04389]
FAS (108290337): tumor necrosis factor receptor superfamily member 6 [K04390]
108303482: ras-related C3 botulinum toxin substrate 1-like [K04392]
RAC1 (108307873): ras-related C3 botulinum toxin substrate 1 [K04392]
108296617: cell division control protein 42 homolog [K04393]
108317207: cell division control protein 42 homolog [K04393]
CASP7 (108310545): caspase-7 [K04397; EC 3.4.22.60]
CASP8 (108315757): caspase-8 isoform X1 [K04398; EC 3.4.22.61]
MAP3K11 (108310404): mitogen-activated protein kinase kinase kinase 11 [K04419; EC 2.7.11.25]
MAP3K5 (108305646): mitogen-activated protein kinase kinase kinase 5 [K04426; EC 2.7.11.25]
MAPK8 (108286678): mitogen-activated protein kinase 8 isoform X1 [K04440; EC 2.7.11.24]
MAPK9 (108295228): mitogen-activated protein kinase 9 isoform X2 [K04440; EC 2.7.11.24]
MAPK10 (108315696): mitogen-activated protein kinase 10 isoform X1 [K04440; EC 2.7.11.24]
MAPK11 (108286818): mitogen-activated protein kinase 11 isoform X1 [K04441; EC 2.7.11.24]
MAPK12 (108286819): mitogen-activated protein kinase 12 isoform X1 [K04441; EC 2.7.11.24]
MAPK13 (108300002): mitogen-activated protein kinase 13 [K04441; EC 2.7.11.24]
MAPK14 (108300003): mitogen-activated protein kinase 14 isoform X1 [K04441; EC 2.7.11.24]
JUN (108314896): transcription factor AP-1 [K04448]
DDIT3 (108309731): LOW QUALITY PROTEIN: DNA damage-inducible transcript 3 protein [K04452]
AKT2 (108285792): RAC-beta serine/threonine-protein kinase isoform X1 [K04456; EC 2.7.11.1]
AKT1 (108287186): RAC-alpha serine/threonine-protein kinase [K04456; EC 2.7.11.1]
AKT3 (108306856): RAC-gamma serine/threonine-protein kinase isoform X1 [K04456; EC 2.7.11.1]
IL1B (108318634): interleukin-1 beta [K04519]
INS (108288726): insulin [K04526]
INSR (108304133): insulin receptor [K04527; EC 2.7.10.1]
SOCS3 (108301748): suppressor of cytokine signaling 3 [K04696]
BID (108294856): BH3-interacting domain death agonist [K04726]
RELA (108310400): transcription factor p65 isoform X2 [K04735]
IL6R (108292449): interleukin-6 receptor subunit alpha isoform X1 [K05055]
LEPR (108294051): leptin receptor isoform X1 [K05062]
IL6 (108303199): interleukin-6 isoform X1 [K05405]
LEP (108318455): leptin isoform X1 [K05424]
ITCH (108291120): E3 ubiquitin-protein ligase Itchy homolog [K05632; EC 2.3.2.26]
IRS2 (108284872): insulin receptor substrate 2 [K07187]
SREBF1 (108293463): sterol regulatory element-binding protein 1 isoform X1 [K07197]
PRKAA1 (108307684): 5'-AMP-activated protein kinase catalytic subunit alpha-1 isoform X1 [K07198; EC 2.7.11.31]
PRKAA2 (108314880): 5'-AMP-activated protein kinase catalytic subunit alpha-2 [K07198; EC 2.7.11.31]
PRKAB1 (108290415): 5'-AMP-activated protein kinase subunit beta-1 [K07199]
PRKAB2 (108293690): 5'-AMP-activated protein kinase subunit beta-2 isoform X1 [K07199]
PRKAG2 (108297422): 5'-AMP-activated protein kinase subunit gamma-2 isoform X1 [K07200]
PRKAG3 (108309073): 5'-AMP-activated protein kinase subunit gamma-3 [K07200]
PRKAG1 (108316036): 5'-AMP-activated protein kinase subunit gamma-1 [K07200]
IKBKB (108316185): inhibitor of nuclear factor kappa-B kinase subunit beta isoform X1 [K07209; EC 2.7.11.10]
PPARA (108304964): peroxisome proliferator-activated receptor alpha [K07294]
ADIPOQ (108311122): adiponectin [K07296]
ADIPOR1 (108301996): adiponectin receptor protein 1 isoform X1 [K07297]
108303554: adiponectin receptor [K07297]
ADIPOR2 (108315843): adiponectin receptor protein 2 isoform X1 [K07297]
CYP2E1 (108297222): cytochrome P450 2E1 [K07415; EC 1.14.14.-]
RXRA (108292290): retinoic acid receptor RXR-alpha isoform X1 [K08524]
108304340: retinoid X receptor alpha [K08524]
PPARG (108284639): peroxisome proliferator-activated receptor gamma isoform X1 [K08530]
NR1H3 (108304849): liver X receptor alpha [K08536]
108281951: cytochrome c [K08738]
108288191: cytochrome c [K08738]
108288636: cytochrome c [K08738]
108290168: cytochrome c [K08738]
108290453: cytochrome c [K08738]
108293847: cytochrome c [K08738]
108299683: cytochrome c [K08738]
108303234: cytochrome c [K08738]
108304381: cytochrome c [K08738]
108305303: cytochrome c [K08738]
108305848: cytochrome c [K08738]
108306377: cytochrome c [K08738]
108307291: cytochrome c [K08738]
108311641: cytochrome c [K08738]
108313879: cytochrome c [K08738]
GSK3A (108285742): glycogen synthase kinase-3 alpha [K08822; EC 2.7.11.26]
ERN1 (108295573): serine/threonine-protein kinase/endoribonuclease IRE1 [K08852; EC 2.7.11.1, 3.1.26.-]
EIF2AK3 (108310018): eukaryotic translation initiation factor 2-alpha kinase 3 isoform X1 [K08860; EC 2.7.11.1]
XBP1 (108283240): LOW QUALITY PROTEIN: X-box-binding protein 1 [K09027]
CEBPA (108286404): CCAAT/enhancer-binding protein alpha [K09055]
MLX (108289821): MAX-like protein X [K09113]
MLXIPL (108307905): MAX-like protein X [K09113]
MLXIP (108315151): MAX-like protein X [K09113]
CXCL8 (108292201): interleukin-8 [K10030]
108282471: NADH dehydrogenase (ubiquinone) 1 beta subcomplex subunit 11 [K11351]
NDUFB11 (108295527): NADH dehydrogenase [ubiquinone] 1 beta subcomplex subunit 11, mitochondrial [K11351]
NDUFA12 (108294133): NADH dehydrogenase [ubiquinone] 1 alpha subcomplex subunit 12 [K11352]
NDUFA13 (108284596): NADH dehydrogenase [ubiquinone] 1 alpha subcomplex subunit 13 [K11353]
PKLR (108297158): pyruvate kinase PKLR [K12406; EC 2.7.1.40]
TGFB1 (108285710): transforming growth factor beta-1 proprotein [K13375]
IRS1 (108304802): insulin receptor substrate 1 [K16172]
BCL2L11 (108318653): bcl-2-like protein 11 isoform X1 [K16341]
